MapMan bin: Solute transport > primary active transport > V-type ATPase complex > membrane V0 subcomplex > subunit e
Species: Cenchrus purpureus
Database: MapMan bin assignment (PLAZA 5.0)
Identifier: 24.1.1.1.4
Parent bin: Solute transport > primary active transport > V-type ATPase complex > membrane V0 subcomplex

Genes assigned to this bin (3):
- GWHGAORA017539
- GWHGAORA053833
- GWHGAORA017550
